Organism: Gordonia asplenii. Proteins placed by automatic annotation (unreviewed entries).

Sub-pathway: L-ectoine from L-aspartate 4-semialdehyde
Step 1 of 3: diaminobutyrate--2-oxoglutarate transaminase (EC 2.6.1.76). Genes: ectB (HH308_00505, A0A848KW53)
  L-2,4-diaminobutanoate + 2-oxoglutarate = L-aspartate 4-semialdehyde + L-glutamate [RHEA:11160]
Step 2 of 3: diaminobutyrate acetyltransferase (EC 2.3.1.178). Genes: ectA (HH308_00510, A0A848KNZ4)
  L-2,4-diaminobutanoate + acetyl-CoA = (2S)-4-acetamido-2-aminobutanoate + CoA + H(+) [RHEA:16901]
Step 3 of 3: ectoine synthase (EC 4.2.1.108). Genes: ectC (HH308_00500, A0A848KP59)
  (2S)-4-acetamido-2-aminobutanoate = L-ectoine + H2O [RHEA:17281]

Pathway: ectoine biosynthesis (amine and polyamine biosynthesis) in Gordonia asplenii.
